# Cysteine and methionine metabolism - Pedobacter heparinus
KEGG pathway phe00270
Organism: Pedobacter heparinus (Prokaryotes > Bacteria > Bacteroidota > Pedobacter)
Projected from a reference pathway through KEGG orthologs, so not all of it need apply to this organism.
Class: Metabolism > Amino acid metabolism

Cysteine and methionine are sulfur-containing amino acids. Cysteine is synthesized from serine through different pathways in different organism groups. In bacteria and plants, cysteine is converted from serine (via acetylserine) by transfer of hydrogen sulfide. In animals, methionine-derived homocysteine is used as sulfur source and its condensation product with serine (cystathionine) is converted to cysteine. Cysteine is metabolized to pyruvate in multiple routes. Methionine is an essential amino acid, which animals cannot synthesize. In bacteria and plants, methionine is synthesized from aspartate. S-Adenosylmethionine (SAM), synthesized from methionine and ATP, is a methyl group donor in many important transfer reactions including DNA methylation for regulation of gene expression. SAM may also be used to regenerate methionine in the methionine salvage pathway.

## Methionine degradation (module M00035, complete in this genome)
1. L-Methionine => S-Adenosyl-L-methionine. Orthophosphate + Diphosphate + S-Adenosyl-L-methionine <=> ATP + L-Methionine + H2O (R00177, EC 2.5.1.6). Catalysed by S-adenosylmethionine synthetase: Phep_4094.
2. S-Adenosyl-L-methionine => S-Adenosyl-L-homocysteine. S-Adenosyl-L-methionine + DNA cytosine <=> S-Adenosyl-L-homocysteine + 5-Methylcytosine in DNA (R04858, EC 2.1.1.37). Catalysed by DNA (cytosine-5)-methyltransferase 1: Phep_0931, Phep_0932.
3. S-Adenosyl-L-homocysteine => L-Homocysteine. S-Adenosyl-L-homocysteine + H2O <=> Adenosine + L-Homocysteine (R00192, EC 3.13.2.1). Catalysed by adenosylhomocysteinase: Phep_3674.
4. L-Serine + L-Homocysteine => L-Cystathionine. L-Serine + L-Homocysteine <=> L-Cystathionine + H2O (R01290, EC 4.2.1.22). Catalysed by cystathionine beta-synthase: Phep_1434.

## Cysteine biosynthesis, serine => cysteine (module M00021, complete in this genome)
1. L-Serine <=> O-Acetyl-L-serine. L-Serine + Acetyl-CoA <=> O-Acetyl-L-serine + CoA (R00586, EC 2.3.1.30). Catalysed by serine O-acetyltransferase: Phep_2363.
2. O-Acetyl-L-serine + Hydrogen sulfide => L-Cysteine. O-Acetyl-L-serine + Hydrogen sulfide <=> L-Cysteine + Acetate (R00897, EC 2.5.1.47). Catalysed by cysteine synthase: Phep_1609.

## Methionine biosynthesis, aspartate => homoserine => methionine (module M00017, partly present)
1. L-Aspartate => 4-Phospho-L-aspartate. ATP + L-Aspartate <=> ADP + 4-Phospho-L-aspartate (R00480, EC 2.7.2.4). Catalysed by aspartate kinase: Phep_2925, Phep_2333; bifunctional aspartokinase / homoserine dehydrogenase 1: Phep_3804.
2. 4-Phospho-L-aspartate => L-Aspartate 4-semialdehyde. L-Aspartate 4-semialdehyde + Orthophosphate + NADP+ <=> 4-Phospho-L-aspartate + NADPH + H+ (R02291, EC 1.2.1.11). Catalysed by aspartate-semialdehyde dehydrogenase: Phep_3654.
3. L-Aspartate 4-semialdehyde <=> L-Homoserine. L-Homoserine + NAD+ <=> L-Aspartate 4-semialdehyde + NADH + H+ (R01773, EC 1.1.1.3). Catalysed by homoserine dehydrogenase: Phep_1873; bifunctional aspartokinase / homoserine dehydrogenase 1: Phep_3804. Alternatively: L-Homoserine + NADP+ <=> L-Aspartate 4-semialdehyde + NADPH + H+ (R01775, EC 1.1.1.3). Catalysed by homoserine dehydrogenase: Phep_1873; bifunctional aspartokinase / homoserine dehydrogenase 1: Phep_3804.
4. L-Homoserine <=> O-Succinyl-L-homoserine. Succinyl-CoA + L-Homoserine <=> CoA + O-Succinyl-L-homoserine (R01777, EC 2.3.1.46). Catalysed by homoserine O-acetyltransferase/O-succinyltransferase: Phep_1874; homoserine O-succinyltransferase/O-acetyltransferase: Phep_3162.
5. O-Succinyl-L-homoserine => L-Cystathionine. O-Succinyl-L-homoserine + L-Cysteine <=> L-Cystathionine + Succinate (R03260, EC 2.5.1.48). Catalysed by cystathionine gamma-synthase: Phep_1876.
6. From the product of step 3: L-Homoserine => O-Phospho-L-homoserine. ATP + L-Homoserine <=> ADP + O-Phospho-L-homoserine (R01771, EC 2.7.1.39). Catalysed by homoserine kinase: Phep_3803.
7. O-Phospho-L-homoserine => L-Cystathionine. Reaction R13363. No gene is listed for this step.
8. L-Cystathionine => L-Homocysteine. Reaction R01286. No gene is listed for this step.
9. L-Homocysteine => L-Methionine. 5-Methyltetrahydrofolate + L-Homocysteine <=> Tetrahydrofolate + L-Methionine (R00946, EC 2.1.1.13). Catalysed by 5-methyltetrahydrofolate--homocysteine methyltransferase: Phep_3799. Alternatively: 5-Methyltetrahydropteroyltri-L-glutamate + L-Homocysteine <=> Tetrahydropteroyltri-L-glutamate + L-Methionine (R04405, EC 2.1.1.14). Catalysed by 5-methyltetrahydropteroyltriglutamate--homocysteine methyltransferase: Phep_3138.

## Further reactions
- L-Cystathionine <=> L-Cysteine. L-Cystathionine + H2O <=> L-Cysteine + Ammonia + 2-Oxobutanoate (R01001, EC 4.4.1.1). Catalysed by cystathionine gamma-lyase: Phep_2908.
- Methanethiol => L-Methionine. O-Acetyl-L-homoserine + Methanethiol <=> L-Methionine + Acetate (R00651, EC 2.5.1.49). Catalysed by O-acetylhomoserine (thiol)-lyase: Phep_1875.
- L-Homoserine => O-Acetyl-L-homoserine. Acetyl-CoA + L-Homoserine <=> CoA + O-Acetyl-L-homoserine (R01776, EC 2.3.1.31). Catalysed by homoserine O-acetyltransferase/O-succinyltransferase: Phep_1874; homoserine O-succinyltransferase/O-acetyltransferase: Phep_3162.
- O-Acetyl-L-homoserine => L-Homocysteine. O-Acetyl-L-homoserine + Hydrogen sulfide <=> L-Homocysteine + Acetate (R01287, EC 2.5.1.49). Catalysed by O-acetylhomoserine (thiol)-lyase: Phep_1875.
- O-Acetyl-L-homoserine => L-Homocysteine. O-Acetyl-L-homoserine + Thiosulfate + Thioredoxin + H+ <=> L-Homocysteine + Sulfite + Thioredoxin disulfide + Acetate (R02026). Catalysed by cystathionine gamma-synthase: Phep_1876; O-acetylhomoserine (thiol)-lyase: Phep_1875.
- O-Acetyl-L-homoserine => L-Cystathionine. O-Acetyl-L-homoserine + L-Cysteine <=> L-Cystathionine + Acetate (R03217, EC 2.5.1.48). Catalysed by cystathionine gamma-synthase: Phep_1876.
- O-Succinyl-L-homoserine => 2-Oxobutanoate. O-Succinyl-L-homoserine + H2O <=> 2-Oxobutanoate + Succinate + Ammonia (R00999, EC 2.5.1.48). Catalysed by cystathionine gamma-synthase: Phep_1876.
- 2-Oxobutanoate <=> (S)-2-Aminobutanoate. (S)-2-Aminobutanoate + 2-Oxoglutarate <=> 2-Oxobutanoate + L-Glutamate (R10991, EC 2.6.1.42). Catalysed by branched-chain amino acid aminotransferase: Phep_1220, Phep_3417, Phep_0259.
- O-Succinyl-L-homoserine => L-Homocysteine. O-Succinyl-L-homoserine + Hydrogen sulfide <=> L-Homocysteine + Succinate (R01288, EC 2.5.1.48, 2.5.1.-). Catalysed by cystathionine gamma-synthase: Phep_1876; O-succinylhomoserine sulfhydrylase: Phep_1425.
- L-Cysteine <=> Pyruvate. L-Cysteine + H2O <=> Hydrogen sulfide + Pyruvate + Ammonia (R00782, EC 4.4.1.1). Catalysed by cystathionine gamma-lyase: Phep_2908.
- 3-Sulfino-L-alanine => 3-Sulfinylpyruvate. 3-Sulfino-L-alanine + 2-Oxoglutarate <=> 3-Sulfinylpyruvate + L-Glutamate (R02619, EC 2.6.1.1). Catalysed by aspartate aminotransferase: Phep_2569, Phep_1507.
- L-Cysteine <=> Mercaptopyruvate. L-Cysteine + 2-Oxoglutarate <=> Mercaptopyruvate + Glutamate (R00896, EC 2.6.1.1). Catalysed by aspartate aminotransferase: Phep_2569, Phep_1507.
- L-Cysteate <=> 3-Sulfopyruvate. L-Cysteate + 2-Oxoglutarate <=> 3-Sulfopyruvate + L-Glutamate (R02433, EC 2.6.1.1). Catalysed by aspartate aminotransferase: Phep_2569, Phep_1507.
- L-Cystine => Thiocysteine. L-Cystine + H2O <=> Pyruvate + Ammonia + Thiocysteine (R02408, EC 4.4.1.1). Catalysed by cystathionine gamma-lyase: Phep_2908.
- L-Serine => Dehydroalanine. L-Serine <=> Dehydroalanine + H2O (R00590, EC 4.3.1.17). Catalysed by L-serine dehydratase: Phep_0239.
- O-Phospho-L-serine <=> 3-Phosphonooxypyruvate. O-Phospho-L-serine + 2-Oxoglutarate <=> 3-Phosphonooxypyruvate + L-Glutamate (R04173, EC 2.6.1.52). Catalysed by phosphoserine aminotransferase: Phep_1857.
- 3-Phosphonooxypyruvate <=> 3-Phospho-D-glycerate. 3-Phospho-D-glycerate + NAD+ <=> 3-Phosphonooxypyruvate + NADH + H+ (R01513, EC 1.1.1.95). Catalysed by D-3-phosphoglycerate dehydrogenase / 2-oxoglutarate reductase: Phep_0261, Phep_1858, Phep_3505, Phep_3811.
- O-Phospho-L-serine => L-Cysteine. O-Phospho-L-serine + Hydrogen sulfide <=> L-Cysteine + Orthophosphate (R07274, EC 2.5.1.47). Catalysed by cysteine synthase: Phep_1609.
- 1-Aminocyclopropane-1-carboxylate => 2-Oxobutanoate. 1-Aminocyclopropane-1-carboxylate + H2O <=> 2-Oxobutanoate + Ammonia (R00997, EC 3.5.99.7). Catalysed by 1-aminocyclopropane-1-carboxylate deaminase: Phep_1217.
- O-Acetyl-L-serine => S-Sulfo-L-cysteine. O-Acetyl-L-serine + Thiosulfate <=> S-Sulfo-L-cysteine + Acetate (R03132, EC 2.5.1.144). Catalysed by S-sulfo-L-cysteine synthase (O-acetyl-L-serine-dependent): Phep_2362.
- L-Methionine S-oxide => L-Methionine. L-Methionine + Thioredoxin disulfide + H2O <=> L-Methionine S-oxide + Thioredoxin (R02025, EC 1.8.4.14). Catalysed by L-methionine (R)-S-oxide reductase: gafA (Phep_2040).
- (2R)-3-Sulfolactate <=> 3-Sulfopyruvate. (2R)-3-Sulfolactate + NAD+ <=> 3-Sulfopyruvate + NADH + H+ (R07136, EC 1.1.1.37). Catalysed by malate dehydrogenase: Phep_0864.

## Compounds on the reference map, across all species
S-Adenosyl-L-methionine; S-Adenosyl-L-homocysteine; Pyruvate; L-Alanine; L-Aspartate; Glutathione; Sulfate; L-Serine; L-Methionine; Sulfite; L-Cysteine; 2-Oxobutanoate; L-Homocysteine; 5'-Methylthioadenosine; 3-Phospho-D-glycerate; L-Homoserine; Hydrogen sulfide; Methanethiol; L-Aspartate 4-semialdehyde; L-Cystine; L-Cysteate; 3-Sulfino-L-alanine; D-Cysteine; Mercaptopyruvate; O-Acetyl-L-serine; O-Phospho-L-serine; O-Acetyl-L-homoserine; O-Succinyl-L-homoserine; S-Adenosylmethioninamine; 4-Methylthio-2-oxobutanoic acid; 1-Aminocyclopropane-1-carboxylate; L-Homocystine; Thiocysteine; Dehydroalanine; L-Cystathionine; (S)-2-Aminobutanoate; L-Methionine S-oxide; 4-Phospho-L-aspartate; 5-Methylthio-D-ribose; N-Formylmethionine; 3-Phosphonooxypyruvate; S-Inosyl-L-homocysteine; S-Ribosyl-L-homocysteine; S-Methyl-5-thio-D-ribose 1-phosphate; S-Methyl-5-thio-D-ribulose 1-phosphate; Nicotianamine; Aminoacyl-L-methionine; S-Glutathionyl-L-cysteine; 3-Sulfinylpyruvate; 3-Sulfopyruvate; 3-Mercaptolactate; S-Sulfo-L-cysteine; Ethylene; 3-(Methylthio)propanoate; Sulfur dioxide; 1-Deoxy-D-xylulose 5-phosphate; HSO3-; (S)-3-Sulfolactate; (2R)-3-Sulfolactate; 1,2-Dihydroxy-5-(methylthio)pent-1-en-3-one; 2,3-Diketo-5-methylthiopentyl-1-phosphate; 2-Hydroxy-3-keto-5-methylthiopentenyl-1-phosphate; N-Acyl-L-homoserine lactone; 5'-S-Methyl-5'-thioinosine; gamma-L-Glutamyl-L-2-aminobutyrate; Ophthalmate; S-Methyl-1-thio-D-xylulose 5-phosphate

## Modules complete in this genome
- Cysteine biosynthesis, serine => cysteine (M00021)
- Methionine degradation (M00035)
- Cysteine biosynthesis, homocysteine + serine => cysteine (M00338)

## Related pathways
- Glycolysis / Gluconeogenesis; Alanine, aspartate and glutamate metabolism; Glycine, serine and threonine metabolism; Valine, leucine and isoleucine biosynthesis; Taurine and hypotaurine metabolism; Glutathione metabolism; Pyruvate metabolism; Propanoate metabolism; Pantothenate and CoA biosynthesis; Terpenoid backbone biosynthesis; Sulfur metabolism
